Organism: Rhizobium johnstonii 3841, genome GCF_000009265.1 (Alphaproteobacteria); 6 of 7 orthologous groups of one pathway present.

- SsuD, Pyrimidine monooxygenase RutA (COG2141; EC 1.14.99.46): RL_RS11885 (WP_011651881.1, 348 aa), RL_RS14290 (WP_011652300.1, 396 aa), RL_RS16195 (WP_011652646.1, 340 aa), RL_RS18340 (WP_041936593.1, 353 aa), RL_RS20550 (WP_011653413.1, 333 aa), RL_RS27040 (WP_011649759.1, 444 aa), RL_RS27070 (WP_011649765.1, 456 aa), RL_RS27335 (WP_011649816.1, 452 aa), RL_RS28510 (WP_011654257.1, 330 aa), RL_RS28515 (WP_011654258.1, 449 aa), RL_RS28550 (WP_032993185.1, 345 aa), RL_RS28625 (WP_011654279.1, 346 aa), RL_RS29220 (WP_011654389.1, 451 aa), RL_RS29410 (WP_011654426.1, 457 aa), RL_RS29415 (WP_011654427.1, 356 aa)
  (1) uracil + FMNH2 + NADH + O2 = (Z)-3-ureidoacrylate + FMN + NAD(+) + H2O + H(+). (2) thymine + FMNH2 + NADH + O2 = (Z)-2-methylureidoacrylate + FMN + NAD(+) + H2O + H(+)
- PncA, Ureidoacrylate amidohydrolase (COG1335; EC 3.5.1.110): RL_RS01600 (WP_011650110.1, 215 aa), RL_RS09635 (WP_011651473.1, 207 aa), RL_RS13705 (WP_041936340.1, 186 aa), RL_RS16895 (WP_041936394.1, 208 aa), RL_RS29165 (WP_011654379.1, 233 aa), RL_RS29180 (WP_011654382.1, 222 aa), RL_RS29240 (WP_011654393.1, 194 aa), RL_RS35190 (WP_011649219.1, 229 aa), RL_RS36280 (WP_011649427.1, 192 aa)
  (1) (Z)-3-ureidoacrylate + H2O + H(+) = (Z)-3-aminoacrylate + NH4(+) + CO2. (2) (Z)-2-methylureidoacrylate + H2O + H(+) = (Z)-2-methylaminoacrylate + NH4(+) + CO2
- RidA, Enamine deaminase RidA (COG0251; EC 3.5.99.10): RL_RS01825 (WP_011650151.1, 128 aa), RL_RS05465 (WP_011650785.1, 161 aa), RL_RS06075 (WP_011650892.1, 129 aa), RL_RS09650 (WP_011651476.1, 169 aa), RL_RS11495 (WP_003539285.1, 156 aa), RL_RS15095 (WP_011652439.1, 409 aa), RL_RS16305 (WP_011652669.1, 162 aa), RL_RS17190 (WP_003541466.1, 114 aa), RL_RS22935 (WP_011653819.1, 117 aa), RL_RS25470 (WP_026264766.1, 155 aa), RL_RS25525 (WP_011654701.1, 127 aa), RL_RS27765 (WP_011654130.1, 158 aa), RL_RS29510 (WP_011654445.1, 114 aa), RL_RS32070 (WP_011655193.1, 170 aa), RL_RS32295 (WP_003553181.1, 129 aa), RL_RS34480 (WP_028742414.1, 129 aa)
  (1) 2-iminobutanoate + H2O = 2-oxobutanoate + NH4(+). (2) 2-iminopropanoate + H2O = pyruvate + NH4(+)
- NfnB, Malonic semialdehyde reductase (COG0778; EC 1.1.1.298): RL_RS00065 (WP_011649843.1, 199 aa), RL_RS13015 (WP_011652082.1, 194 aa), RL_RS13845 (WP_041936343.1, 228 aa), RL_RS33855 (WP_244432422.1, 243 aa), RL_RS36845 (WP_011649535.1, 221 aa)
  3-hydroxypropanoate + NADP(+) = 3-oxopropanoate + NADPH + H(+)
- YdfG, 3-hydroxy acid dehydrogenase (COG4221; 1.1.1.298;EC 1.1.1.381): RL_RS01540 (WP_011650098.1, 244 aa), RL_RS03095 (WP_011650373.1, 233 aa), RL_RS03395 (WP_003545418.1, 241 aa), RL_RS09445 (WP_011651439.1, 283 aa), RL_RS10225 (WP_011651588.1, 249 aa), RL_RS12895 (WP_018481938.1, 286 aa), RL_RS15210 (WP_011652461.1, 245 aa), RL_RS22010 (WP_011653666.1, 235 aa), RL_RS26455 (WP_011649646.1, 242 aa), RL_RS29550 (WP_011654452.1, 259 aa), RL_RS29715 (WP_011654483.1, 242 aa), RL_RS34980 (WP_011649179.1, 267 aa), RL_RS35630 (WP_011649307.1, 248 aa), RL_RS38760 (WP_086935643.1, 279 aa)
  3-hydroxypropanoate + NADP(+) = 3-oxopropanoate + NADPH + H(+); L-allo-threonine + NADP(+) = aminoacetone + CO2 + NADPH
- RutF, NADH-flavin reductase (COG1853; EC 1.5.1.42): RL_RS05095 (WP_011650717.1, 223 aa), RL_RS10230 (WP_011651589.1, 182 aa), RL_RS13010 (WP_011652081.1, 203 aa), RL_RS13385 (WP_003559728.1, 164 aa), RL_RS17325 (WP_011652854.1, 203 aa), RL_RS28620 (WP_011654278.1, 311 aa), RL_RS29225 (WP_011654390.1, 179 aa), RL_RS34015 (WP_003550798.1, 179 aa)
  FMNH2 + NAD(+) = FMN + NADH + 2 H(+)
Not found in this genome: UraA (COG2233)

Pathway or system: Pyrimidine degradation.
